abscisic acid biosynthesis

Organism: Theobroma cacao
Source: CocoaCyc enzyme list, placed on PMN pathways by enzyme name (computationally predicted pathway/genome database)

Reaction steps:
1. violaxanthin => trans-neoxanthin (EC 5.3.99.9; RXN1F-155)
   enzyme: neoxanthin synthase, encoded by Thecc.04G133900
2. trans-neoxanthin => 9'-cis-neoxanthin (EC 5.2.1; RXN-8074)
   no enzyme is linked to this step in the database
3. 9'-cis-neoxanthin + dioxygen => 2-cis,4-trans-xanthoxin + (3S,5R,6R)-3,5-dihydroxy-6,7-didehydro-5,6-dihydro-12'-apo-β-caroten-12'-al (EC 1.13.11.51; RXN-698)
   enzyme: 9-cis-epoxycarotenoid dioxygenase, encoded by Thecc.09G044100, Thecc.06G057900, Thecc.06G058000, Thecc.07G158400, Thecc.06G149100, Thecc.07G147400, Thecc.09G044000, Thecc.09G269200, Thecc.09G043800, Thecc.09G269300, Thecc.09G269000, Thecc.03G318400, Thecc.09G268800, Thecc.03G318300, Thecc.03G319200, Thecc.04G210600
4. 2-cis,4-trans-xanthoxin + NAD+ => (+)-cis-abscisic aldehyde + NADH + H+ (EC 1.1.1.288; 1.1.1.288-RXN)
   enzyme: xanthoxin dehydrogenase, encoded by Thecc.10G006500, Thecc.05G004500, Thecc.05G004800, Thecc.05G004700, Thecc.04G046600, Thecc.09G359200
5. (+)-cis-abscisic aldehyde + H2O + dioxygen => H+ + 2-cis-abscisate + hydrogen peroxide (EC 1.2.3.14; 1.2.3.14-RXN)
   no enzyme is linked to this step in the database

Genes (23): Thecc.04G133900, Thecc.09G044100, Thecc.06G057900, Thecc.06G058000, Thecc.07G158400, Thecc.06G149100, Thecc.07G147400, Thecc.09G044000, Thecc.09G269200, Thecc.09G043800, Thecc.09G269300, Thecc.09G269000, Thecc.03G318400, Thecc.09G268800, Thecc.03G318300, Thecc.03G319200, Thecc.04G210600, Thecc.10G006500, Thecc.05G004500, Thecc.05G004800, Thecc.05G004700, Thecc.04G046600, Thecc.09G359200

Identifier: PWY-695
Synonyms: ABA synthesis
Pathway class: Abscisic Acid Biosynthesis
Linked pathways: 2-cis-abscisate -> abscisic acid degradation to phaseic acid -> abscisic acid degradation by glucosylation
Expected taxonomic range: Embryophyta
Evidence in the reference record: experimental
References: PMID 15862093, 12692318

Summary (from the reference record of this pathway):
Abscisic acid was initially thought to induce abscission of leaves. Now, however, abscission is known to be regulated by ethylene. Accumulation of ABA during seed development has been associated with maturation of the seed, development of desiccation tolerance and suppression of vivipary. Rapid increases of ABA has also been linked to water stress-induced closure of stomata. (Buchanan et al, Biochemistry and Molecular Biology of Plants).
